A KEGG organism pathway
Organism: Citrobacter tructae (Prokaryotes > Bacteria > Enterobacteria > Citrobacter)
Projected from a reference pathway through KEGG orthologs, so not all of it need apply to this organism.
Only part of this genome's gene assignments is listed here.

## Genes
  ligB (E4Z61_17495): NAD-dependent DNA ligase LigB [K01972; EC 6.5.1.2]
  ligA (E4Z61_23680): NAD-dependent DNA ligase LigA [K01972; EC 6.5.1.2]
  polA (E4Z61_16410): DNA polymerase I [K02335; EC 2.7.7.7]
  uvrD (E4Z61_16630): DNA helicase II [K03657; EC 5.6.2.4]
  E4Z61_22665: ATP-dependent helicase [K03657; EC 5.6.2.4]
  uvrA (E4Z61_15335): excinuclease ABC subunit A [K03701]
  uvrB (E4Z61_00875): excinuclease ABC subunit B [K03702]
  uvrC (E4Z61_07990): excinuclease ABC subunit C [K03703]
  E4Z61_03210: transcription-repair coupling factor [K03723; EC 5.6.2.4]

The pathway described above: Nucleotide excision repair - Citrobacter tructae
KEGG pathway citz03420
Class: Genetic Information Processing > Replication and repair
